# Protein biosynthesis > organelle machinery > translation termination > peptide chain release factor (PrfB)

Organism: Ananas comosus
Source: MapMan bin assignment (PLAZA 5.0)

Genes assigned to this bin (3):
- Aco004752
- LOC109720788 (peptide chain release factor PrfB2, chloroplastic)
- LOC109709584 (peptide chain release factor PrfB3, chloroplastic)

Identifier: 17.7.5.2
Parent bin: Protein biosynthesis > organelle machinery > translation termination
